EMBL GEMs Helicobacter bizzozeronii CIII 1: Cofactor and Prosthetic Group Biosynthesis
Organism: Helicobacter bizzozeronii CIII 1
78 reactions and 54 genes.
The model file names no subsystems; reactions are grouped by the subsystem or pathway that their identifiers have in BiGG, VMH, KEGG or MetaCyc, so a group may be only a fragment of its pathway.

- 4-amino-4-deoxychorismate → 4-Aminobenzoate + H+ + Pyruvate in the cytosol. 4-aminobenzoate synthase (EC 4.1.3.38), encoded by WP_013890985.1.
- 5-Amino-6-(5'-phosphoribosylamino)uracil + H+ + Nicotinamide adenine dinucleotide phosphate - reduced → 5-Amino-6-(5'-phosphoribitylamino)uracil + Nicotinamide adenine dinucleotide phosphate in the cytosol. 5-amino-6-(5-phosphoribosylamino)uracil reductase (EC 1.1.1.193), encoded by WP_013890824.1.
- 5-Amino-6-(5'-phosphoribitylamino)uracil + H2O → 4-(1-D-Ribitylamino)-5-aminouracil + Phosphate in the cytosol. Pyrimidine phosphatase (EC 3.1.3.-), no gene assigned.
- 4-(1-D-Ribitylamino)-5-aminouracil + 3,4-dihydroxy-2-butanone 4-phosphate → 6,7-Dimethyl-8-(1-D-ribityl)lumazine + 2 H2O + Phosphate in the cytosol. Riboflavin synthase (EC 2.5.1.78), encoded by WP_013890178.1 and WP_013890861.1.
- 2 6,7-Dimethyl-8-(1-D-ribityl)lumazine → 4-(1-D-Ribitylamino)-5-aminouracil + Riboflavin in the cytosol. Riboflavin synthase (EC 2.5.1.9), encoded by WP_013890178.1 and WP_013890861.1.
- H+ + Nicotinamide adenine dinucleotide phosphate - reduced + Riboflavin → Nicotinamide adenine dinucleotide phosphate + Reduced riboflavin in the cytosol. Flavin reductase (EC 1.5.1.41), encoded by C5684_RS02965 [WP_013889601_1].
- ATP + Riboflavin → ADP + FMN + H+ in the cytosol. Riboflavin kinase (EC 2.7.1.26), no gene assigned.
- ATP + FMN + H+ → Flavin adenine dinucleotide oxidized + Diphosphate in the cytosol. FMN adenylyltransferase (EC 2.7.7.2), no gene assigned.
- FMN + H+ + Nicotinamide adenine dinucleotide - reduced → Reduced FMN + Nicotinamide adenine dinucleotide in the cytosol. FMN reductase (EC 1.5.1.42), encoded by WP_013891209.1.
- L-Aspartate + H+ → Beta-Alanine + CO2 in the cytosol. Aspartate 1-decarboxylase (EC 4.1.1.15), encoded by panD [WP_013889995_1].
- Beta-Alanine + ATP + (R)-Pantoate → AMP + H+ + (R)-Pantothenate + Diphosphate in the cytosol. Pantothenate synthase (EC 6.3.2.1), encoded by WP_013890175.1.
- ATP + (R)-Pantothenate → D-4'-Phosphopantothenate + ADP + H+ in the cytosol. Pantothenate kinase (EC 2.7.1.33), encoded by WP_013891216.1.
- D-4'-Phosphopantothenate + CTP + L-Cysteine → N-((R)-4-Phosphopantothenoyl)-L-cysteine + CMP + H+ + Diphosphate in the cytosol. Phosphopantothenate-cysteine ligase (EC 6.3.2.5), encoded by WP_013890260.1.
- N-((R)-4-Phosphopantothenoyl)-L-cysteine + H+ → CO2 + Pantetheine 4'-phosphate in the cytosol. Phosphopantothenoylcysteine decarboxylase (EC 4.1.1.36), encoded by WP_013890260.1.
- ATP + H+ + Pantetheine 4'-phosphate → Dephospho-CoA + Diphosphate in the cytosol. Pantetheine-phosphate adenylyltransferase (EC 2.7.7.3), encoded by coaD [WP_013890769_1].
- ATP + Dephospho-CoA → ADP + Coenzyme A + H+ in the cytosol. Dephospho-CoA kinase (EC 2.7.1.24), encoded by WP_013890252.1.
- L-Aspartate + Ubiquinone-8 → H+ + Iminoaspartate + Ubiquinol-8 in the cytosol. L-aspartate oxidase, no gene assigned.
- Dihydroxyacetone phosphate + Iminoaspartate → 2 H2O + Phosphate + Quinolinate in the cytosol. Quinolinate synthase (EC 2.5.1.72), encoded by WP_013890577.1.
- 2 H+ + 5-Phospho-alpha-D-ribose 1-diphosphate + Quinolinate → CO2 + Nicotinate D-ribonucleotide + Diphosphate in the cytosol. Nicotinate-nucleotide diphosphorylase (carboxylating) (EC 2.4.2.19), encoded by WP_013890576.1.
- L-Cysteine + Dethiobiotin → L-Alanine + Biotin + 2 H+ in the cytosol. Biotin synthase (ala-L producing), encoded by WP_013890181.1.
- Dethiobiotin + 2 Sulfur ⇌ Biotin + Hydrogen sulfide in the cytosol. Biotin synthase (EC 2.8.1.6), no gene assigned.
- D-Ribulose 5-phosphate → 3,4-dihydroxy-2-butanone 4-phosphate + Formate + H+ in the cytosol. 3,4-Dihydroxy-2-butanone-4-phosphate synthase (EC 4.1.99.12), encoded by WP_013890529.1.
- ATP + Dihydropteroate + L-Glutamate → ADP + 7,8-Dihydrofolate + H+ + Phosphate in the cytosol. Dihydrofolate synthase (EC 6.3.2.17), encoded by WP_013889940.1.
- 7,8-Dihydrofolate + H+ + Nicotinamide adenine dinucleotide phosphate - reduced ⇌ Nicotinamide adenine dinucleotide phosphate + 5,6,7,8-Tetrahydrofolate in the cytosol. Dihydrofolate reductase (EC 1.5.1.3), no gene assigned.
- H+ + O-Succinylbenzoyl-CoA → 1,4-dihydroxy-2-napthoyl-CoA + H2O in the cytosol. 1,4-dihydroxy-2-napthoyl-CoA synthase, no gene assigned.
- 1,4-dihydroxy-2-napthoyl-CoA + H2O → Coenzyme A + 1,4-Dihydroxy-2-naphthoate + H+ in the cytosol. 1,4-dihydroxy-2-napthoyl-CoA thioesterase, encoded by C5684_RS03730 [WP_013890939_1].
- 1,4-Dihydroxy-2-naphthoate + H+ + All-trans-Octaprenyl diphosphate → 2-Demethylmenaquinol 8 + CO2 + Diphosphate in the cytosol. 1,4-dihydroxy-2-naphthoate octaprenyltransferase (EC 2.5.1.74), no gene assigned.
- H+ + 1-hydroxy-2-methyl-2-(E)-butenyl 4-diphosphate + Nicotinamide adenine dinucleotide - reduced → Dimethylallyl diphosphate + H2O + Nicotinamide adenine dinucleotide in the cytosol. 1-hydroxy-2-methyl-2-(E)-butenyl 4-diphosphate reductase (dmpp) (EC 1.17.1.2), encoded by WP_013890262.1 or C5684_RS00210 [WP_013890702_1].
- Dimethylallyl diphosphate + Isopentenyl diphosphate → Geranyl diphosphate + Diphosphate in the cytosol. Dimethylallyltranstransferase (EC 2.5.1.1), encoded by C5684_RS03295 [WP_013889998_1].
- Geranyl diphosphate + Isopentenyl diphosphate → Farnesyl diphosphate + Diphosphate in the cytosol. Geranyltranstransferase (EC 2.5.1.10), encoded by C5684_RS03295 [WP_013889998_1].
- Farnesyl diphosphate + 5 Isopentenyl diphosphate → All-trans-Octaprenyl diphosphate + 5 Diphosphate in the cytosol. Octaprenyl pyrophosphate synthase (EC 2.5.1.90), encoded by WP_013890332.1.
- 4-Hydroxybenzoate + All-trans-Octaprenyl diphosphate → 3-Octaprenyl-4-hydroxybenzoate + Diphosphate in the cytosol. Hydroxybenzoate octaprenyltransferase (EC 2.5.1.39), encoded by WP_041602991.1.
- 3-Octaprenyl-4-hydroxybenzoate + H+ → 2-Octaprenylphenol + CO2 in the cytosol. Octaprenyl-hydroxybenzoate decarboxylase (EC 4.1.1.98), encoded by WP_013890265.1.
- 2-Octaprenylphenol + 0.5 O2 → 2-Octaprenyl-6-hydroxyphenol in the cytosol. 2-Octaprenylphenol hydroxylase, no gene assigned.
- Farnesyl diphosphate + 8 Isopentenyl diphosphate → 8 Diphosphate + Undecaprenyl diphosphate in the cytosol. Undecaprenyl diphosphate synthase (EC 2.5.1, 2.5.1.31, 2.5.1.), encoded by WP_013889671.1.
- ATP + 1-deoxy-D-xylulose → ADP + 1-deoxy-D-xylulose 5-phosphate + H+ in the cytosol. 1-Deoxy-D-xylulose kinase (EC 2.7.1), no gene assigned.
- 1-deoxy-D-xylulose 5-phosphate + H+ + Nicotinamide adenine dinucleotide phosphate - reduced → 2-C-methyl-D-erythritol 4-phosphate + Nicotinamide adenine dinucleotide phosphate in the cytosol. 1-deoxy-D-xylulose reductoisomerase (EC 1.1.1.267), encoded by WP_081463373.1.
- 2-C-methyl-D-erythritol 4-phosphate + CTP + H+ → 4-(cytidine 5'-diphospho)-2-C-methyl-D-erythritol + Diphosphate in the cytosol. 2-C-methyl-D-erythritol 4-phosphate cytidylyltransferase (EC 2.7.7.60), encoded by WP_013889807.1.
- 4-(cytidine 5'-diphospho)-2-C-methyl-D-erythritol + ATP → 2-phospho-4-(cytidine 5'-diphospho)-2-C-methyl-D-erythritol + ADP + H+ in the cytosol. 4-(cytidine 5'-diphospho)-2-C-methyl-D-erythritol kinase (EC 2.7.1.148), encoded by WP_013890348.1.
- 2-phospho-4-(cytidine 5'-diphospho)-2-C-methyl-D-erythritol → 2-C-methyl-D-erythritol 2,4-cyclodiphosphate + CMP in the cytosol. 2-C-methyl-D-erythritol 2,4-cyclodiphosphate synthase (EC 4.6.1.12), encoded by WP_013889807.1.
- ATP + L-Cysteine + 1-deoxy-D-xylulose 5-phosphate + L-Tyrosine → 4-Methyl-5-(2-phosphoethyl)-thiazole + L-Alanine + AMP + CO2 + H+ + H2O + Diphosphate + 4-Hydroxy-benzyl alcohol in the cytosol. Thiazole phosphate synthesis, no gene assigned.
- 2-Methyl-4-amino-5-hydroxymethylpyrimidine diphosphate + 4-Methyl-5-(2-phosphoethyl)-thiazole + H+ → Diphosphate + Thiamin monophosphate in the cytosol. Thiamine-phosphate diphosphorylase (EC 2.5.1.3), encoded by WP_013889602.1 or WP_013890137.1.
- ATP + Thiamin monophosphate → ADP + Thiamine diphosphate in the cytosol. Thiamine-phosphate kinase (EC 2.7.4.16), encoded by WP_013890575.1.
- 2 H2O + Thiamine diphosphate → H+ + 2 Phosphate + Thiamin in the cytosol. Acidphosphatase (EC 3.1.3.2), no gene assigned.
- Flavin adenine dinucleotide reduced + 2 Fe3+ → Flavin adenine dinucleotide oxidized + 2 Fe2+ + 2 H+ in the cytosol. Fe(III) reduction, no gene assigned.
- Fe2+ + Protoporphyrin → 2 H+ + Protoheme in the cytosol. Ferrochelatase (EC 4.99.1.1), encoded by WP_013890698.1.
- ATP + GDP → AMP + H+ + Guanosine 3',5'-bis(diphosphate) in the cytosol. GDP diphosphokinase (EC 2.7.6.5), encoded by WP_041602939.1.
- H2O + Guanosine 3',5'-bis(diphosphate) → GDP + Diphosphate in the cytosol. Guanosine-3',5'-bis(diphosphate) 3'-diphosphatase (EC 3.1.7.2), encoded by WP_041602939.1.
- Oxidized glutathione + H+ + Nicotinamide adenine dinucleotide phosphate - reduced ⇌ 2 Reduced glutathione + Nicotinamide adenine dinucleotide phosphate in the cytosol. Glutathione oxidoreductase (EC 1.8.1.7), encoded by WP_006017186.1.
- GTP + H2O → 2-Amino-4-hydroxy-6-(erythro-1,2,3-trihydroxypropyl)dihydropteridine triphosphate + Formate + H+ in the cytosol. GTP cyclohydrolase I (EC 3.5.4.16), encoded by WP_013889792.1 or WP_013890036.1.
- 2-Amino-4-hydroxy-6-(erythro-1,2,3-trihydroxypropyl)dihydropteridine triphosphate + H2O → Dihydroneopterin monophosphate + H+ + Diphosphate in the cytosol. Dihydroneopterin triphosphate pyrophosphatase (EC 3.6.1.67), encoded by C5684_RS02800 [WP_006018659_1] or WP_013889708.1.
- Dihydroneopterin monophosphate + H2O → Dihydroneopterin + Phosphate in the cytosol. Dihydroneopterin monophosphate dephosphorylase (EC 3.6.1.-), encoded by C5684_RS02800 [WP_006018659_1] or WP_013889708.1.
- ATP + GTP → AMP + Guanosine 3'-diphosphate 5'-triphosphate + H+ in the cytosol. GTP diphosphokinase (EC 2.7.6.5), encoded by WP_041602939.1.
- Guanosine 3'-diphosphate 5'-triphosphate + H2O → GTP + Diphosphate in the cytosol. Guanosine 3'-diphosphate 5'-triphosphate 3'-diphosphatase (EC 3.1.7.2), encoded by WP_041602939.1.
- 4-Methyl-5-(2-hydroxyethyl)-thiazole + ATP → 4-Methyl-5-(2-phosphoethyl)-thiazole + ADP + H+ in the cytosol. Hydroxyethylthiazole kinase (EC 2.7.1.50), no gene assigned.
- 4-Amino-5-hydroxymethyl-2-methylpyrimidine + ATP → 4-Amino-2-methyl-5-phosphomethylpyrimidine + ADP + H+ in the cytosol. Hydroxymethylpyrimidine kinase (ATP) (EC 2.7.1.49), encoded by WP_013890137.1.
- 4-Amino-2-methyl-5-phosphomethylpyrimidine + ATP → 2-Methyl-4-amino-5-hydroxymethylpyrimidine diphosphate + ADP in the cytosol. Phosphomethylpyrimidine kinase (EC 2.7.4.7), encoded by WP_013890137.1.
- H+ + 1-hydroxy-2-methyl-2-(E)-butenyl 4-diphosphate + Nicotinamide adenine dinucleotide - reduced → H2O + Isopentenyl diphosphate + Nicotinamide adenine dinucleotide in the cytosol. 1-hydroxy-2-methyl-2-(E)-butenyl 4-diphosphate reductase (ipdp) (EC 1.17.1.2), encoded by WP_013890262.1 or C5684_RS00210 [WP_013890702_1].
- 3-Methyl-2-oxobutanoate + H2O + 5,10-Methylenetetrahydrofolate → 2-Dehydropantoate + 5,6,7,8-Tetrahydrofolate in the cytosol. 3-methyl-2-oxobutanoate hydroxymethyltransferase (EC 2.1.2.11), encoded by WP_013890095.1.
- 2-Dehydropantoate + H+ + Nicotinamide adenine dinucleotide phosphate - reduced → Nicotinamide adenine dinucleotide phosphate + (R)-Pantoate in the cytosol. 2-dehydropantoate 2-reductase (EC 1.1.1.169), encoded by WP_013890014.1.
- ATP + Nicotinamide adenine dinucleotide → ADP + H+ + Nicotinamide adenine dinucleotide phosphate in the cytosol. NAD kinase (EC 2.7.1.23), encoded by WP_013890594.1.
- ATP + Deamino-NAD+ + Ammonium → AMP + H+ + Nicotinamide adenine dinucleotide + Diphosphate in the cytosol. NAD synthase (nh3) (EC 6.3.1.5), encoded by WP_013890003.1.
- 5'-Deoxyadenosine + H2O → 5'-deoxyribose + Adenine in the cytosol. 5'-deoxyadenosine nuclosidase, no gene assigned.
- D-Alanine + Pyridoxal 5'-phosphate → Pyridoxamine 5'-phosphate + Pyruvate in the cytosol. D-alanine transaminase, no gene assigned.
- H2O + O2 + Pyridoxamine 5'-phosphate → Hydrogen peroxide + Ammonium + Pyridoxal 5'-phosphate in the cytosol. Pyridoxamine 5'-phosphate oxidase (EC 1.4.3.5), encoded by WP_013890582.1.
- [2Fe-2S] iron-sulfur cluster + S-Adenosyl-L-methionine + Dethiobiotin → [2Fe-1S] desulfurated iron-sulfur cluster + Biotin + 5'-Deoxyadenosine + H+ + L-Methionine in the cytosol. Biotin synthase, no gene assigned.
- [2Fe-1S] desulfurated iron-sulfur cluster + IscS with bound sulfur + IscU scaffold protein → 4 H+ + IscS sulfur acceptor protein + IscU with bound [2Fe-2S] cluster in the cytosol. ISC [2Fe-2S] regeneration, encoded by WP_013890110.1 and WP_013890111.1.
- L-Cysteine + IscS sulfur acceptor protein → L-Alanine + IscS with bound sulfur in the cytosol. ISC Cysteine desulfuration, encoded by WP_013890110.1.
- 4 H+ + IscU with bound [2Fe-2S] cluster → [2Fe-2S] iron-sulfur cluster + IscU scaffold protein in the cytosol. ISC [2Fe-2S] Transfer, encoded by WP_013890110.1 and WP_013890111.1.
- Coproporphyrinogen III + 2 H+ + O2 → 2 CO2 + 2 H2O + Protoporphyrinogen IX in the cytosol. Coproporphyrinogen oxidase (O2 required) (EC 1.3.3.3), encoded by WP_013890045.1 and hemW [WP_013890780_1].
- 1.5 O2 + Protoporphyrinogen IX → 3 H2O + Protoporphyrin in the cytosol. Protoporphyrinogen oxidase (aerobic) (EC 1.3.3.4), encoded by WP_013889819.1 or WP_013890761.1.
- L-Glutamate 1-semialdehyde ⇌ 5-Amino-4-oxopentanoate in the cytosol. Glutamate-1-semialdehyde aminotransferase (EC 5.4.3.8), no gene assigned.
- 2 5-Amino-4-oxopentanoate → H+ + 2 H2O + Porphobilinogen in the cytosol. Porphobilinogen synthase (EC 4.2.1.24), encoded by hemB [WP_006017851_1].
- H2O + 4 Porphobilinogen → Hydroxymethylbilane + 4 Ammonium in the cytosol. Hydroxymethylbilane synthase (EC 4.3.1.8), encoded by WP_013890336.1.
- Hydroxymethylbilane → H2O + Uroporphyrinogen III in the cytosol. Uroporphyrinogen-III synthase (EC 4.2.1.75), encoded by WP_013889668.1.
- 4 H+ + Uroporphyrinogen III → 4 CO2 + Coproporphyrinogen III in the cytosol. Uroporphyrinogen decarboxylase (uroporphyrinogen III) (EC 4.1.1.37), encoded by WP_013889784.1.
- L-Glutamyl-tRNA(Glu) + H+ + Nicotinamide adenine dinucleotide phosphate - reduced → L-Glutamate 1-semialdehyde + Nicotinamide adenine dinucleotide phosphate + TRNA (Glu) in the cytosol. Glutamyl-tRNA reductase (EC 1.2.1.70), encoded by WP_013890333.1.
- ATP + L-Glutamate + TRNA (Glu) → AMP + L-Glutamyl-tRNA(Glu) + Diphosphate in the cytosol. Glutamyl-tRNA synthetase (EC 6.1.1.24), no gene assigned.